# Dioxin degradation - Streptomyces mobaraensis
KEGG pathway smob00621
Organism: Streptomyces mobaraensis (Prokaryotes > Bacteria > Actinomycetota > Streptomyces)
The steps and any description are KEGG's general ones. This genome's genes are matched to them by orthology.
Only part of this genome's gene assignments is listed here.
Class: Metabolism > Xenobiotics biodegradation and metabolism

[Reactions]
- 2-Hydroxymuconate <=> gamma-Oxalocrotonate (R03966, EC 5.3.2.6). Catalysed by 4-oxalocrotonate tautomerase: J7W19_06305.
